# Novobiocin biosynthesis - Epilithonimonas zeae
KEGG pathway eze00401
Organism: Epilithonimonas zeae (Prokaryotes > Bacteria > Bacteroidota > Epilithonimonas)
The steps and any description are KEGG's general ones. This genome's genes are matched to them by orthology.
Class: Metabolism > Biosynthesis of other secondary metabolites

Reactions
  L-Tyrosine <=> 3-(4-Hydroxyphenyl)pyruvate. L-Tyrosine + 2-Oxoglutarate <=> 3-(4-Hydroxyphenyl)pyruvate + L-Glutamate (R00734, EC 2.6.1.1, 2.6.1.9). Catalysed by aspartate aminotransferase: KI430_03455, KI430_04750, KI430_17225; histidinol-phosphate aminotransferase: KI430_03550, hisC (KI430_16095).
  Prephenate => 3-(4-Hydroxyphenyl)pyruvate. Prephenate + NAD+ <=> 3-(4-Hydroxyphenyl)pyruvate + CO2 + NADH + H+ (R01728, EC 1.3.1.12). Catalysed by prephenate dehydrogenase: KI430_00690.
